EMBL GEMs Bacillus abyssalis DSM 25875, a genome-scale metabolic model of Bacillus abyssalis DSM 25875: subsystems with one or two reactions
The model file names no subsystems; reactions are grouped by the subsystem or pathway that their identifiers have in BiGG, VMH, KEGG or MetaCyc, so a group may be only a fragment of its pathway.

1. 2 succinyl 6 hydroxy 2 4 cyclohexadiene 1 carboxylate synthase, EC 2.2.1.9, 2.5.1.64, 4.1.1.71
   2-Oxoglutarate + H+ + Isochorismate -> 2-Succinyl-6-hydroxy-2,4-cyclohexadiene-1-carboxylate + CO2 + Pyruvate  (cytosol)
   Genes: WP_078414126.1
Subsystem: Ubiquinone and other terpenoid-quinone biosynthesis

1. HPA permease
   H+ [periplasm] + 3 Hydroxyphenylacetic acid [periplasm] -> H+ [cytosol] + 3 Hydroxyphenylacetic acid [cytosol]
   Genes: WP_078413170.1
2. HPA monooxygenase, EC 1.14.14.9
   H+ + Nicotinamide adenine dinucleotide - reduced + O2 + 3 Hydroxyphenylacetic acid -> H2O + Nicotinamide adenine dinucleotide + 3-4-Dihydroxyphenylacetate  (cytosol)
Subsystem: Aromatic Acid Breakdown

1. 3-oxoadipyl-CoA thiolase, EC 2.3.1.174
   Coenzyme A + 3-Oxoadipyl-CoA -> Acetyl-CoA + Succinyl-CoA  (cytosol)
   Genes: WP_078408457.1 or WP_078413672.1
Subsystem: Benzoate degradation

1. 4-Aminobutyraldehyde:NAD+ oxidoreductase, EC 1.2.1.3
   4-Aminobutanal + H2O + Nicotinamide adenine dinucleotide phosphate -> 4-Aminobutanoate + 2 H+ + Nicotinamide adenine dinucleotide phosphate - reduced  (cytosol)
   Genes: WP_078412261.1
Subsystem: Urea cycle and metabolism of amino groups

1. [acyl-carrier-protein] phosphodiesterase, EC 3.1.4.14
   Acyl carrier protein + H2O -> Apoprotein + H+ + Pantetheine 4'-phosphate  (cytosol)
   Genes: WP_078411572.1 or WP_078411592.1
Subsystem: Vitamins & Cofactor Biosynthesis

1. Acyl Carrier Protein Synthase, EC 3.6.1.-
   Coenzyme A + H2O -> 2 H+ + Pantetheine 4'-phosphate + Adenosine 3',5'-bisphosphate  (cytosol)
   Genes: WP_078410812.1
2. Phosphopantothenate-cysteine ligase, EC 6.3.2.5
   D-4'-Phosphopantothenate + CTP + L-Cysteine -> N-((R)-4-Phosphopantothenoyl)-L-cysteine + CDP + H+ + Phosphate  (cytosol)
   Genes: WP_078413383.1
Subsystem: Vitamins and Cofactor Biosynthesis

1. Acetyl-CoA synthase (propionate), EC 6.2.1.17
   ATP + Coenzyme A + Propionate (n-C3:0) -> AMP + Propanoyl-CoA + Diphosphate  (cytosol)
   Genes: WP_078414056.1
2. Propionyl-CoA carboxylase, EC 6.4.1.3
   ATP + Bicarbonate + Propanoyl-CoA -> ADP + H+ + (S)-Methylmalonyl-CoA + Phosphate  (cytosol)
   Genes: WP_078408817.1 or WP_078413692.1 or (WP_078408814.1 and WP_078413692.1)
Subsystem: Propanoate metabolism

1. Acetoin dehydrogenase
   Coenzyme A + Nicotinamide adenine dinucleotide + R Acetoin -> Acetaldehyde + Acetyl-CoA + H+ + Nicotinamide adenine dinucleotide - reduced  (cytosol)
   Genes: (WP_078414057.1 and WP_078414058.1 and WP_078414059.1) or (WP_078410185.1 and WP_078410186.1 and WP_078410187.1 and WP_078410188.1)
Subsystem: Alternate Carbon, Butanediol Metabolism

1. Adenylate kinase (d form)
   DAMP + DATP <-> 2 DADP  (cytosol)
   Genes: WP_078409982.1
2. Sulfate adenylyltransferase, EC 2.7.7.4
   ATP + H+ + Sulfate -> Adenosine 5'-phosphosulfate + Diphosphate  (cytosol)
   Genes: WP_078414143.1
Subsystem: Nucleotides

1. Phosphoribosylaminoimidazole carboxylase  ATP dependent
   5-amino-1-(5-phospho-D-ribosyl)imidazole + ATP + CO2 + H2O -> 5-amino-1-(5-phospho-D-ribosyl)imidazole-4-carboxylate + ADP + 2 H+ + Phosphate  (cytosol)
   Genes: WP_078408356.1 and WP_078414585.1
Subsystem: Purine metabolism (De novo)

1. D-alanine transaminase, EC 2.6.1.21
   2-Oxoglutarate + D-Alanine <-> D-Glutamate + Pyruvate  (cytosol)
   Genes: WP_078411093.1
Subsystem: Stickland Reaction

1. Aldehyde dehydrogenase  formaldehyde  NAD, EC 1.2.1.46
   Formaldehyde + H2O + Nicotinamide adenine dinucleotide -> Formate + 2 H+ + Nicotinamide adenine dinucleotide - reduced  (cytosol)
   Genes: WP_078410592.1 or WP_078412862.1
Subsystem: Redox Metabolism

1. L-arginine transport via ABC system, EC 3.6.3.21
   ATP [cytosol] + H2O [cytosol] + L-Arginine [extracellular space] -> ADP [cytosol] + L-Arginine [cytosol] + H+ [cytosol] + Phosphate [cytosol]
   Genes: WP_078413694.1 and WP_078413695.1 and WP_078413696.1
2. Raffinose transport via ABC system (import)
   ATP [cytosol] + H2O [cytosol] + Raffinose [extracellular space] -> ADP [cytosol] + H+ [cytosol] + Phosphate [cytosol] + Raffinose [cytosol]
Subsystem: ATP-driven transport

1. Betaine-aldehyde dehydrogenase, EC 1.2.1.8
   Betaine aldehyde + H2O + Nicotinamide adenine dinucleotide -> Glycine betaine + 2 H+ + Nicotinamide adenine dinucleotide - reduced  (cytosol)
   Genes: WP_078408798.1 or WP_078410660.1 or WP_078414673.1
2. Glycine-cleavage complex, EC 1.4.4.2
   Glycine + H+ + Lipoylprotein -> CO2 + S Aminomethyldihydrolipoylprotein  (cytosol)
   Genes: WP_078413742.1 and WP_078413743.1
Subsystem: Glycine, serine and threonine metabolism

1. Betaine-aldehyde dehydrogenase, EC 1.2.1.8
   Betaine aldehyde + H2O + Nicotinamide adenine dinucleotide phosphate -> Glycine betaine + 2 H+ + Nicotinamide adenine dinucleotide phosphate - reduced  (cytosol)
   Genes: WP_078408798.1 or WP_078414673.1
Subsystem: Alternate Carbon and Nitrogen source, Amines and Polyamines Metabolism

1. Beta-glucosidase, EC 3.2.1.74
   H2O + Cellobiose -> 2 D-Glucose  (cytosol)
   Genes: WP_078409910.1
2. Alpha glucosidase, EC 3.2.1.20
   H2O + Maltose -> 2 D-Glucose  (cytosol)
   Genes: WP_078409547.1
Subsystem: Starch and sucrose metabolism

1. Choline dehydrogenase, EC 1.1.1.1
   Choline + Nicotinamide adenine dinucleotide -> Betaine aldehyde + H+ + Nicotinamide adenine dinucleotide - reduced  (cytosol)
   Genes: WP_078411805.1
2. D amino acid oxidase, EC 1.4.3.3
   D-Alanine + H2O + O2 -> Hydrogen peroxide + Ammonium + Pyruvate  (cytosol)
   Genes: WP_078408531.1
Subsystem: Other Amino Acid Metabolism

1. Choline dehydrogenase  FAD dependent, EC 1.1.99.1
   Choline + Flavin adenine dinucleotide oxidized -> Betaine aldehyde + Flavin adenine dinucleotide reduced  (cytosol)
   Genes: WP_078412614.1
Subsystem: Other function

1. Stearoyl CoA desaturase  n C180CoA   n C181CoA, EC 1.14.19.1
   H+ + Nicotinamide adenine dinucleotide phosphate - reduced + O2 + Stearoyl-CoA (n-C18:0CoA) -> 2 H2O + Nicotinamide adenine dinucleotide phosphate + Octadecenoyl-CoA (n-C18:1CoA)  (cytosol)
   Genes: WP_078411730.1
Subsystem: Fatty Acid Metabolism

1. Dihydroneopterin aldolase
   Dihydroneopterin -> Glycolaldehyde + 2 Amino 4 hydroxy 6 hydroxymethyl 7 8 dihydropteridine  (cytosol)
   Genes: WP_078414980.1
2. Dihydropteroate synthase
   4-Aminobenzoate + 2 Amino 4 hydroxy 6 hydroxymethyl 7 8 dihydropteridine -> Dihydropteroate + H2O  (cytosol)
   Genes: WP_078414981.1
Subsystem: Folate biosynthesis

1. GTP cyclohydrolase II
   GTP + 3 H2O -> Formate + 2 H+ + Diphosphate + 2 5 Diamino 6 hydroxy 4 5 phosphoribosylamino pyrimidine  (cytosol)
   Genes: WP_078409277.1 or WP_078410379.1 or WP_078412377.1
2. Diaminohydroxyphosphoribosylaminopyrimidine deaminase
   H+ + H2O + 2 5 Diamino 6 hydroxy 4 5 phosphoribosylamino pyrimidine -> 5-Amino-6-(5'-phosphoribosylamino)uracil + Ammonium  (cytosol)
   Genes: WP_078410380.1 or WP_078414661.1
Subsystem: Riboflavin metabolism

1. Dihydrouracil dehydrogenase (NADP), EC 1.3.1.2
   5,6-dihydrouracil + Nicotinamide adenine dinucleotide phosphate <-> H+ + Nicotinamide adenine dinucleotide phosphate - reduced + Uracil  (cytosol)
   Genes: WP_078413689.1
Subsystem: Pyrimidine catabolism

1. Formate dehydrogenase, EC 1.2.1.2
   Formate + Nicotinamide adenine dinucleotide -> CO2 + Nicotinamide adenine dinucleotide - reduced  (cytosol)
   Genes: (WP_078409126.1 and WP_078411441.1) or (WP_078411441.1 and WP_078411445.1)
Subsystem: Methane metabolism

1. FRDO, EC 1.18.1.2
   Nicotinamide adenine dinucleotide phosphate + Reduced ferredoxin <-> H+ + Nicotinamide adenine dinucleotide phosphate - reduced + Oxidized ferredoxin  (cytosol)
Subsystem: Respiratory chain

1. Glycine cleavage complex, EC 2.1.2.10
   5,6,7,8-Tetrahydrofolate + S Aminomethyldihydrolipoylprotein -> 5,10-Methylenetetrahydrofolate + Ammonium + Dihydrolipolprotein  (cytosol)
   Genes: WP_078410644.1 or (WP_078413744.1 and WP_078414216.1)
Subsystem: One carbon pool by folate

1. Glucan hydrolysis by beta-1,4- and beta-1,3 glucosidase
   3 H2O + Beta-1,3/1,4-glucan (Barley, n=4, Glc beta1->3,4 Glc) -> 4 D-Glucose  (cytosol)
   Genes: WP_078409910.1
2. Glucan hydrolysis by beta-1,4- and beta-1,3 glucosidase
   5 H2O + Beta-1,3/1,4-glucan (Barley, n=6, Glc beta1->3,4 Glc) -> 6 D-Glucose  (cytosol)
   Genes: WP_078409910.1
Subsystem: Glucan Metabolism

1. Glycogen hydrolysis by samylases
   1124 H2O + Glycogen (n=1500 repeat units) (glc alpha 1,4/6 glc) -> 750 D-Glucose + 375 Maltose  (extracellular space)
   Genes: WP_078408740.1
Subsystem: Glycogen Metabolism

1. Glutathione peridoxase, EC 1.11.1.9
   2 Reduced glutathione + Hydrogen peroxide -> Oxidized glutathione + 2 H2O  (cytosol)
   Genes: WP_078409664.1
Subsystem: Glutathione metabolism

1. Hydroxymethylglutaryl-CoA lyase, EC 4.1.3.4
   Hydroxymethylglutaryl CoA -> Acetoacetate + Acetyl-CoA  (cytosol)
   Genes: WP_078408600.1 or WP_078408815.1
Subsystem: Terpenoid backbone biosynthesis

1. Ferredoxin NADPH linked hydrogenase
   2 H2 + Nicotinamide adenine dinucleotide phosphate + Ferredoxin (oxidized form 4:2) <-> 3 H+ + Nicotinamide adenine dinucleotide phosphate - reduced + Ferredoxin (reduced form 4:2)  (cytosol)
Subsystem: Energy Metabolism

1. Isocitrate transport inout via proton symport
   H+ [extracellular space] + Isocitrate [extracellular space] <-> H+ [cytosol] + Isocitrate [cytosol]
   Genes: WP_078410058.1
Subsystem: ICIT transport

1. B-ketoacyl synthetase (palmitate, n-C16:0), EC 2.3.1.85
   Acetyl-CoA + 20 H+ + 7 Malonyl-CoA + 14 Nicotinamide adenine dinucleotide phosphate - reduced -> 7 CO2 + 8 Coenzyme A + 6 H2O + Hexadecanoate (n-C16:0) + 14 Nicotinamide adenine dinucleotide phosphate  (cytosol)
   Genes: WP_078408437.1 and WP_078408661.1 and WP_078410194.1 and WP_078413346.1 and WP_078413348.1 and WP_078414387.1
Subsystem: Fatty acid elongation

1. Potassium transport out via proton antiport
   Potassium [cytosol] + H+ [extracellular space] -> H+ [cytosol] + Potassium [extracellular space]
   Genes: WP_078414151.1 or WP_078414152.1 or WP_078414153.1 or WP_078414154.1 or WP_078414156.1 or WP_078414157.1
Subsystem: Channel-type facilitator

1. Laminaribiase
   H2O + Laminaribiose -> 2 D-Glucose  (cytosol)
   Genes: WP_078409910.1
Subsystem: Laminarine Metabolism

1. Myo Inositol 1 phosphate synthase, EC 5.5.1.4
   D-Glucose 6-phosphate -> 1D-myo-Inositol 1-phosphate  (cytosol)
Subsystem: Inositol phosphate metabolism

1. Methylmalonate-semialdehyde dehydrogenase (propanol), EC 1.2.1.87
   Coenzyme A + Nicotinamide adenine dinucleotide + Propanal <-> H+ + Nicotinamide adenine dinucleotide - reduced + Propanoyl-CoA  (cytosol)
   Genes: WP_078408923.1
Subsystem: 1 2 Propanediol Catabolism

1. Methylmalonate-semialdehyde dehydrogenase (malonic semialdehyde), EC 1.2.1.27
   Coenzyme A + Malonate semialdehyde + Nicotinamide adenine dinucleotide -> Acetyl-CoA + CO2 + Nicotinamide adenine dinucleotide - reduced  (cytosol)
   Genes: WP_078408923.1
Subsystem: Inositol Metabolism

1. NAPRTase, EC 2.4.2.11
   H+ + Nicotinate + 5-Phospho-alpha-D-ribose 1-diphosphate -> Nicotinate D-ribonucleotide + Diphosphate  (cytosol)
   Genes: WP_078409197.1 or WP_078414066.1
Subsystem: Nicotinate and nicotinamide metabolism

1. Ammomnium proton dissociation
   H+ + Ammonia <-> Ammonium  (cytosol)
   Genes: none (spontaneous)
Subsystem: Other

1. Nucleoside-triphosphatase (ATP), EC 3.6.4.9
   ATP + H2O -> ADP + H+ + Phosphate  (cytosol)
   Genes: WP_078413371.1 or WP_078413825.1 or WP_078414574.1
2. ATP maintenance requirement, EC 3.6.1.15, 3.6.1.3, 3.6.1.5
   ATP + H2O -> ADP + H+ + Phosphate  (cytosol)
   Genes: none (spontaneous)
Subsystem: Biomass and maintenance functions

1. Oxalate decarboxylase, EC 4.1.1.2
   H+ + Oxalate -> CO2 + Formate  (cytosol)
   Genes: WP_078410552.1
Subsystem: Photorespiration/Glyoxylate Degredation

1. Pyruvate dehydrogenase (lipoamide), EC 1.2.4.1
   H+ + Pyruvate + Lipoamide -> CO2 + S-Acetyldihydrolipoamide  (cytosol)
2. Pyruvate dehydrogenase (dihydrolipoamide) reversible, EC 2.3.1.12
   Coenzyme A + S-Acetyldihydrolipoamide <-> Acetyl-CoA + Dihydrolipoamide  (cytosol)
Subsystem: Gluconeogenesis

1. L-Phenylalanine carboxy-lyase, EC 4.1.1.53
   H+ + L-Phenylalanine -> CO2 + Phenethylamine  (cytosol)
2. Phenethylamine oxidase, EC 1.4.3.6
   H2O + O2 + Phenethylamine -> Hydrogen peroxide + Ammonium + Phenylacetaldehyde  (cytosol)
   Genes: WP_078414589.1
Subsystem: Phenylalanine metabolism

1. Polyphosphate kinase
   ATP + Diphosphate -> ADP + Inorganic triphosphate  (cytosol)
   Genes: WP_078409298.1 or WP_078410410.1
2. Polyphosphate kinase
   ATP + Phosphate -> ADP + Diphosphate  (cytosol)
   Genes: WP_078410410.1
Subsystem: Respiration

1. Pyridoxine oxidase, EC 1.4.3.5
   O2 + Pyridoxine -> Hydrogen peroxide + Pyridoxal  (cytosol)
Subsystem: Vitamin B6 metabolism

1. Pyridoxal oxidase, EC 1.4.3.5
   2 Hydrogen peroxide + Pyridoxamine -> 2 H2O + Ammonium + 0.5 O2 + Pyridoxal  (cytosol)
Subsystem: Pyridoxine Metabolism

1. Raffinose hydrolyzing enzyme, EC 3.2.1.26
   H2O + Raffinose -> D-Fructose + Melibiose  (cytosol)
   Genes: WP_078411841.1 or WP_078411865.1 or WP_078414615.1
Subsystem: Raffinose Metabolism

1. Raffinose hydrolase, EC 3.2.1.26
   H2O + Raffinose -> D-Fructose + Melibiose  (periplasm)
   Genes: WP_078414615.1
Subsystem: Alternate Carbon source

1. D sorbitol transport in via proton symport
   H+ [extracellular space] + D-Sorbitol [extracellular space] -> H+ [cytosol] + D-Sorbitol [cytosol]
   Genes: WP_078408992.1
Subsystem: Secondary transporters

1. Sucrose-phosphate phosphatase, EC 3.1.3.24
   H2O + Sucrose 6-phosphate -> Phosphate + Sucrose  (cytosol)
   Genes: WP_078410960.1
Subsystem: Glycogen and sucrose metabolism

1. Succinyl-coA reductase (NADPH), EC 1.2.1.76
   H+ + Nicotinamide adenine dinucleotide phosphate - reduced + Succinyl-CoA <-> Coenzyme A + Nicotinamide adenine dinucleotide phosphate + Succinic semialdehyde  (cytosol)
   Genes: WP_078411204.1
Subsystem: Oxidoreduction of electron transfer metabolites

1. Succinate transport via ABC system
   ATP [cytosol] + H2O [cytosol] + Succinate [extracellular space] -> ADP [cytosol] + H+ [cytosol] + Phosphate [cytosol] + Succinate [cytosol]
   Genes: WP_078410324.1
Subsystem: SUCC transport

1. Hydrogen peroxide reductase (thioredoxin), EC 1.11.1.16
   Hydrogen peroxide + Reduced thioredoxin -> 2 H2O + Oxidized thioredoxin  (cytosol)
   Genes: (WP_028396914.1 and WP_078413043.1) or (WP_078408473.1 and WP_078410146.1)
Subsystem: Cofactor and Prosthetic Group Metabolism

1. L-allo-Threonine Aldolase, EC 4.1.2.5
   L-Allo-threonine -> Acetaldehyde + Glycine  (cytosol)
   Genes: WP_078410646.1
2. Threonine aldolase, EC 4.1.2.5
   L-Threonine -> Acetaldehyde + Glycine  (cytosol)
   Genes: WP_078410646.1
Subsystem: Glycine, serine, alanine, and threonine metabolism

1. Thiaminase, EC 3.5.99.2
   H2O + Thiamin -> 4-Amino-5-hydroxymethyl-2-methylpyrimidine + 4-Methyl-5-(2-hydroxyethyl)-thiazole + H+  (cytosol)
   Genes: WP_078409830.1 or WP_078412681.1
Subsystem: Thiamine metabolism

1. Tryptophan transaminase, EC 2.6.1.27
   2-Oxoglutarate + L-Tryptophan <-> L-Glutamate + Indolepyruvate  (cytosol)
   Genes: WP_078410043.1 or WP_078410538.1 or WP_078412445.1
Subsystem: Tryptophan metabolism

1. UDP-N-acetyl-D-glucosamine 2-epimerase (Hydrolysis), EC 5.1.3.7
   H2O + UDP-N-acetyl-D-glucosamine -> N-Acetyl-D-mannosamine + H+ + UDP  (cytosol)
   Genes: WP_078414418.1
Subsystem: Aminosugar metabolism

1. Urease, EC 3.5.1.5
   2 H+ + H2O + Urea -> CO2 + 2 Ammonium  (cytosol)
   Genes: (WP_078410871.1 and WP_078410887.1 and WP_078410888.1) or (WP_078410869.1 and WP_078410870.1 and WP_078410871.1 and WP_078410887.1 and WP_078410888.1 and WP_078414784.1 and WP_078414785.1)
Subsystem: UREA CYCLE